Methylamine degradation in Actinophytocola xanthii

Class: One-carbon metabolism. Proteins placed by automatic annotation (unreviewed entries).

Other members. Genes: BU204_25125 (A0A1Q8CKH9)
